Jasmonic acid signaling

Organism: Ipomoea triloba
Source: Plant Reactome R-ITR-6787011

Inferred computationally, by protein orthology, from the curated rice pathway; names of forms and residue numbers follow that pathway's proteins.

Part of: Hormone signaling, transport, and metabolism

Steps (the source gives no order; links and order are inferred where one step's product is used by another):

Step 1: JAZ/MYC binds NINJA
JAZ/MYC complex + NINJA → JAZ/MYC/NINJA complex
Takes place in: nucleoplasm
Where:
  JAZ/MYC complex = complex of Ghost homologue of JAZ, MYC like
  MYC like = any of Homologues of MYC like (OS01G0235700), Homologues of MYC2
  Homologues of MYC like (OS01G0235700) = any of LOC116016762, LOC116004290, LOC116015524
  Homologues of MYC2 = any of LOC116030671, LOC116027222, LOC116002067
  NINJA = any of Homologues of NINJA (Os03g0419100), LOC115999014
  Homologues of NINJA (Os03g0419100) = any of LOC116025935, LOC116011714, LOC116002095
  JAZ/MYC/NINJA complex = complex of JAZ/MYC complex, NINJA
Followed by: step 2

Step 2: JAZ/MYC/NINJA binds TPL
JAZ/MYC/NINJA complex + TPL → JAZ/MYC/NINJA/TPL complex
Takes place in: nucleoplasm
Where:
  TPL = any of Homologues of TPL/TPR1 (Os01g0254100), LOC116002112
  Homologues of TPL/TPR1 (Os01g0254100) = any of LOC116006226, itb07g02440
  JAZ/MYC/NINJA/TPL complex = complex of JAZ/MYC/NINJA complex, TPL
Followed by: step 3

Step 3: JAZ/MYC/NINJA/TPL binds HDA19
JAZ/MYC/NINJA/TPL complex + HDA19 like → JAZ/MYC/NINJA/TPL - HDA19
Takes place in: nucleoplasm
Where:
  HDA19 like = any of LOC115999136, LOC115996695
  JAZ/MYC/NINJA/TPL - HDA19 = complex of JAZ/MYC/NINJA/TPL complex, HDA19 like
Followed by: step 4

Step 4: MYC induced transcription of JA induced genes
MYC like → MYC induced transcription
Takes place in: nucleoplasm
Inhibitors (-): JAZ/MYC/NINJA/TPL - HDA19

Step 5: Jasmonate conjugation
(-)-jasmonate + ATP + L-Ile → Jasmonyl-isoleucine + AMP + PPi
Takes place in: cytosol
Catalysed by: Jasmonyl-isoleucine synthetase, ligase activity, forming carbon-nitrogen bonds (EC 6.3)
Where:
  L-Ile = L-isoleucine zwitterion
  Jasmonyl-isoleucine = (-)-Jasmonoyl-L-isoleucine
  Jasmonyl-isoleucine synthetase = any of LOC116029416, LOC116004451
Followed by: step 6

Step 6: COI1 binds JA-Ile conjugate
Homologues of Os01g0853400 [cytosol] + Jasmonyl-isoleucine [cytosol] → COI1 bound to JA-Ile [cytoplasm]
Where:
  Homologues of Os01g0853400 = any of LOC115998031, LOC116013306
  COI1 bound to JA-Ile = complex of jasmonoyl-isoleucine, Homologues of Os01g0853400
  jasmonoyl-isoleucine = (-)-Jasmonoyl-L-isoleucine

Step 7: Transcription of OsOPR
itb13g02150 → Transcription of OsOPR
Takes place in: nucleoplasm
Activated by: MYC like
Inhibitors (-): JAZ/MYC complex

Step 8: Transcription of PDF 2.1 like
Outputs: LOC116000962
Takes place in: nucleoplasm
Activated by: ORA59/ERF Like
Where:
  ORA59/ERF Like = any of Homologues of ORA59/ERF Like (Os03g0860100), Homologues of ORA59/ERF Like (Os03g0150200)
  Homologues of ORA59/ERF Like (Os03g0860100) = any of LOC116013968, LOC116020529, itb03g04750, LOC116014081, itb03g04730, itb03g04760, LOC116019768, LOC116012196
  Homologues of ORA59/ERF Like (Os03g0150200) = any of LOC116017718, itb07g19550

Step 9: SLR1 (Os03g0707600) [cytosol] Transcription repression by SLR1 [nucleoplasm]
LOC116025202 [cytosol] → Transcription repression by SLR1 [nucleoplasm]

Step 10: ORA59/ERF Like [nucleoplasm] upregulation of ERF [nucleoplasm]
ORA59/ERF Like → upregulation of ERF
Takes place in: nucleoplasm

Members (32): LOC115996695, LOC115998031, LOC115999014, LOC115999136, LOC116000962, LOC116002067, LOC116002095, LOC116002112, LOC116004290, LOC116004451, LOC116006226, LOC116011714, LOC116012196, LOC116013306, LOC116013968, LOC116014081, LOC116015524, LOC116016762, LOC116017718, LOC116019768, LOC116020529, LOC116025202, LOC116025935, LOC116027222, LOC116029416, LOC116030671, itb03g04730, itb03g04750, itb03g04760, itb07g02440, itb07g19550, itb13g02150